One subsystem of AGORA2 Micrococcus luteus ERR2221282, a genome-scale metabolic model of Micrococcus luteus ERR2221282, version 2.01: 7 reactions and 9 genes.
Reactions are grouped by the subsystem they have in other AGORA2 strains.

reaction | equation | compartment | EC | gene rule | PMID
aldehyde dehydrogenase (aminoacetaldehyde, nad[c]) | Aminoacetaldehyde + Water + Nicotinamide adenine dinucleotide ⇌ Glycine + 2 proton + Nicotinamide adenine dinucleotide - reduced | cytoplasm | 1.2.1.3 | ERR2221282.contigs.RAST.CDS.300 or ERR2221282.contigs.RAST.CDS.2162 or ERR2221282.contigs.RAST.CDS.646 or ERR2221282.contigs.RAST.CDS.207 | -
Acetyl-CoA:carbon-dioxide ligase (ADP-forming) | Acetyl-CoA + Carboxybiotin-carboxyl-carrier protein → Holocarboxylase (biotin covalent bound to Lys residue of apoC) + Malonyl-CoA | cytoplasm | 6.4.1.2 | ERR2221282.contigs.RAST.CDS.347 and ERR2221282.contigs.RAST.CDS.347 | -
alcohol dehydrogenase (glycerol) | D-Glyceraldehyde + proton + Nicotinamide adenine dinucleotide - reduced ⇌ Glycerol + Nicotinamide adenine dinucleotide | cytoplasm | 1.1.1.1 | ERR2221282.contigs.RAST.CDS.645 or ERR2221282.contigs.RAST.CDS.535 | -
L-Lactate dehydrogenase, irreversible | 2 Ferricytochrome c + L-lactate → 2 Ferrocytochrome C + 2 proton + Pyruvate | cytoplasm | - | ERR2221282.contigs.RAST.CDS.652 | -
pyruvate oxidase | Water + Pyruvate + Ubiquinone-8 → Acetate + Carbon dioxide + Ubiquinol-8 | cytoplasm | 1.2.2.2 | ERR2221282.contigs.RAST.CDS.2317 | -
L-Lactate dehydrogenase (ubiquinone) | L-lactate + Ubiquinone-8 → Pyruvate + Ubiquinol-8 | cytoplasm | 1.1.2.3 | ERR2221282.contigs.RAST.CDS.652 | -
L-Lactate dehydrogenase (menaquinone) | L-lactate + Menaquinone 8 → Menaquinol 8 + Pyruvate | cytoplasm | 1.1.2.3 | ERR2221282.contigs.RAST.CDS.652 | -

Genes: ERR2221282.contigs.RAST.CDS.300, ERR2221282.contigs.RAST.CDS.2162, ERR2221282.contigs.RAST.CDS.646, ERR2221282.contigs.RAST.CDS.207, ERR2221282.contigs.RAST.CDS.347, ERR2221282.contigs.RAST.CDS.645, ERR2221282.contigs.RAST.CDS.535, ERR2221282.contigs.RAST.CDS.652, ERR2221282.contigs.RAST.CDS.2317

Subsystem: Pyruvate metabolism